Organism: Galdieria sulphuraria
Source: MapMan bin assignment (Mercator4 X4, Ensembl Plants 39)

Mitochondrial ribosome (16):
- Gasu_40330
- Gasu_44420 (50S ribosomal protein L7/L12 (mitochondria))
- Gasu_18420 (chloroplast ribosomal protein S21 precursor)
- Gasu_07530 (60S ribosomal protein L3)
- Gasu_51820 (50S ribosomal protein L4)
- Gasu_50320 (ribosomal protein L28 family protein)
- Gasu_00820 (30S ribosomal protein S16 (mitochondria)l)
- Gasu_27370 (50S ribosomal protein L33 (mitochondrial))
- Gasu_40600
- Gasu_44040 (50S ribosomal protein L15 (mitochondria))
- Gasu_46370 (39S ribosomal protein L47, mitochondrial precursor)
- Gasu_39540 (50S ribosomal protein L11 precursor (mitochondrial))
- Gasu_51460 (50S ribosomal protein L1 (plastid))
- Gasu_25320 (mitochondrial ribosomal protein L23 precursor)
- Gasu_41510 (uncharacterized protein)
- Gasu_63710 (50S ribosomal protein L4 (mitochondrial))

Plastidial ribosome (15):
Gasu_40350 Gasu_43070 Gasu_40370 Gasu_52290 Gasu_17270 Gasu_40200 Gasu_40310 Gasu_18420 Gasu_56430 Gasu_40360 Gasu_40300 Gasu_51460 Gasu_62980 Gasu_40380 Gasu_40330

Initiation (5):
- Gasu_50410 (methionyl-tRNA formyltransferase)
- Gasu_40580
- Gasu_25250 (translation initiation factor IF-1)
- Gasu_53240 (translation initiation factor IF-3)
- Gasu_39880 (translation initiation factor IF-2)

Elongation (8):
Gasu_47750, Gasu_32730, Gasu_39590, Gasu_10070, Gasu_59370, Gasu_40610, Gasu_04930, Gasu_40290

Termination (5):
Gasu_12100, Gasu_23760, Gasu_43220, Gasu_48150, Gasu_53370

Peptide deformylation (1):
- Gasu_00200 (peptide deformylase)

MapMan bin: Protein biosynthesis > organelle translation machineries
Identifier: 17.6
Parent bin: Protein biosynthesis
Child terms with annotated genes: Protein biosynthesis > organelle translation machineries > mitochondrial ribosome (16); Protein biosynthesis > organelle translation machineries > plastidial ribosome (15); Protein biosynthesis > organelle translation machineries > translation initiation (5); Protein biosynthesis > organelle translation machineries > translation elongation (8); Protein biosynthesis > organelle translation machineries > translation termination (5); Protein biosynthesis > organelle translation machineries > peptide deformylation (1)
